A KEGG organism pathway
Organism: Acetobacterium wieringae (Prokaryotes > Bacteria > Clostridia > Acetobacterium)
The steps and any description are KEGG's general ones. This genome's genes are matched to them by orthology.
Only part of this genome's gene assignments is listed here.

[Reaction sequence 1 (genes listed for only part of it)]
Step 1: Triacylglycerol => 1,2-Diacyl-sn-glycerol. Triacylglycerol + H2O <=> 1,2-Diacyl-sn-glycerol + Fatty acid (R02250, EC 3.1.1.3). Catalysed by triacylglycerol lipase: CHL1_001336.
Step 2: 1,2-Diacyl-sn-glycerol => 1-Acylglycerol. 1,2-Diacyl-sn-glycerol + H2O <=> 1-Acylglycerol + Fatty acid (R02687, EC 3.1.1.3). Catalysed by triacylglycerol lipase: CHL1_001336.
Step 3: 1-Acylglycerol => Glycerol. Reaction R01351.

[Further reactions]
- 1-Acyl-sn-glycerol 3-phosphate => Phosphatidate. Phosphatidate + CoA <=> 1-Acyl-sn-glycerol 3-phosphate + Acyl-CoA (R02241, EC 2.3.1.51). Catalysed by 1-acyl-sn-glycerol-3-phosphate acyltransferase: CHL1_002798.
- Glycerol => sn-Glycerol 3-phosphate. ATP + Glycerol <=> ADP + sn-Glycerol 3-phosphate (R00847, EC 2.7.1.30). Catalysed by glycerol kinase: glpK (CHL1_001471), glpK (CHL1_002575), glpK (CHL1_002593), glpK (CHL1_002870).
- Acyl phosphate + sn-Glycerol 3-phosphate => 1-Acyl-sn-glycerol 3-phosphate. Acyl phosphate + sn-Glycerol 3-phosphate <=> 1-Acyl-sn-glycerol 3-phosphate + Orthophosphate (R12241, EC 2.3.1.275). Catalysed by acyl phosphate:glycerol-3-phosphate acyltransferase: plsY (CHL1_001739).
- 1,2-Diacyl-sn-glycerol => 3-D-Glucosyl-1,2-diacylglycerol. UDP-glucose + 1,2-Diacyl-sn-glycerol <=> UDP + 3-D-Glucosyl-1,2-diacylglycerol (R02689, EC 2.4.1.315). Catalysed by processive 1,2-diacylglycerol beta-glucosyltransferase: CHL1_001486, CHL1_001735.
- 3-D-Glucosyl-1,2-diacylglycerol => Diglucosyldiacylglycerol. 3-D-Glucosyl-1,2-diacylglycerol + UDP-glucose <=> Diglucosyldiacylglycerol + UDP (R04377, EC 2.4.1.315). Catalysed by processive 1,2-diacylglycerol beta-glucosyltransferase: CHL1_001486, CHL1_001735.
- Glycerol <=> Glycerone. Glycerol + NAD+ <=> Glycerone + NADH + H+ (R01034, EC 1.1.1.6). Catalysed by glycerol dehydrogenase: CHL1_001087.
- Glycerone => Glycerone phosphate. Phosphoenolpyruvate + Glycerone <=> Pyruvate + Glycerone phosphate (R01012, EC 2.7.1.121). Catalysed by phosphoenolpyruvate---glycerone phosphotransferase subunit DhaK: CHL1_001463, CHL1_001472, dhaK (CHL1_001916), dhaK (CHL1_002875); phosphoenolpyruvate---glycerone phosphotransferase subunit DhaL: CHL1_001465, dhaL (CHL1_001915), dhaL (CHL1_002874); phosphoenolpyruvate---glycerone phosphotransferase subunit DhaM: CHL1_001914, dhaM (CHL1_002876).
- D-Glycerate => 2-Phospho-D-glycerate. D-Glycerate + ATP <=> 2-Phospho-D-glycerate + ADP (R08572, EC 2.7.1.165). Catalysed by glycerate 2-kinase: CHL1_002412.
- Acyl-[acyl-carrier protein] => Acyl phosphate. Acyl-[acyl-carrier protein] + Orthophosphate <=> Acyl phosphate + Acyl-carrier protein (R12240, EC 2.3.1.274). Catalysed by phosphate acyltransferase: plsX (CHL1_002089).

The pathway described above: Glycerolipid metabolism - Acetobacterium wieringae
KEGG pathway awi00561
Class: Metabolism > Lipid metabolism
